MapMan bin: Lipid metabolism > glycerolipid biosynthesis > phosphatidate > endoplasmic reticulum phosphatidate biosynthesis > glycerol-3-phosphate acyltransferase (GPAT4-8)
Species: Triticum turgidum
Database: MapMan bin assignment (PLAZA 5.0)
Identifier: 5.2.1.2.2
Parent bin: Lipid metabolism > glycerolipid biosynthesis > phosphatidate > endoplasmic reticulum phosphatidate biosynthesis

Genes assigned to this bin (10):
TRITD4Av1G006510, TRITD6Bv1G010390, TRITD1Av1G173040, TRITD1Av1G015610, TRITD6Bv1G010220, TRITD4Bv1G022320, TRITD1Bv1G074550, TRITD4Av1G183450, TRITD6Av1G007190, TRITD1Av1G084150
